Fructose and mannose metabolism in Klebsiella pneumoniae ERR2221121
Subsystem of AGORA2 Klebsiella pneumoniae ERR2221121, a genome-scale metabolic model of Klebsiella pneumoniae ERR2221121, version 2.01. It holds 17 reactions and 20 genes.
Reactions are grouped by the subsystem they have in other AGORA2 strains.

reaction | equation | compartment | EC | gene rule | PMID
D-Fructose 1-Phosphate D-Glyceraldehyde-3-Phosphate-Lyase | D-Fructose 1-phosphate ⇌ Dihydroxyacetone phosphate + D-Glyceraldehyde | cytoplasm | 4.1.2.13 | ERR2221121.contigs.RAST.CDS.2462 or ERR2221121.contigs.RAST.CDS.3319 | -
L-fuculose 1-phosphate aldolase | L-Fuculose 1-phosphate ⇌ Dihydroxyacetone phosphate + (S)-lactaldehyde | cytoplasm | 4.1.2.17 | ERR2221121.contigs.RAST.CDS.3511 | -
Rhamnulose-1-phosphate aldolase | L-Rhamnulose 1-phosphate ⇌ Dihydroxyacetone phosphate + (S)-lactaldehyde | cytoplasm | 4.1.2.19 | ERR2221121.contigs.RAST.CDS.2748 | -
L-fucose isomerase | L-fucose ⇌ L-fuculose | cytoplasm | 5.3.1.25 | ERR2221121.contigs.RAST.CDS.3508 | -
L-fuculokinase | ATP + L-fuculose → ADP + L-Fuculose 1-phosphate + H+ | cytoplasm | 2.7.1.51 | ERR2221121.contigs.RAST.CDS.3507 | -
Hexokinase (D-Mannose:ATP) | ATP + D-Mannose → ADP + H+ + D-Mannose 6-phosphate | cytoplasm | 2.7.1.1, 2.7.1.7 | - | -
Mannose-6-Phosphate Isomerase | D-Mannose 6-phosphate ⇌ D-Fructose 6-phosphate | cytoplasm | 5.3.1.8 | ERR2221121.contigs.RAST.CDS.1311 or ERR2221121.contigs.RAST.CDS.3845 | -
mannitol-1-phosphate 5-dehydrogenase | D-Mannitol 1-phosphate + NAD+ ⇌ D-Fructose 6-phosphate + H+ + NADH | cytoplasm | 1.1.1.17 | ERR2221121.contigs.RAST.CDS.4349 | -
sorbitol-6-phosphate dehydrogenase | NAD+ + D-Sorbitol 6-phosphate ⇌ D-Fructose 6-phosphate + H+ + NADH | cytoplasm | 1.1.1.140 | ERR2221121.contigs.RAST.CDS.3633 or ERR2221121.contigs.RAST.CDS.2546 | -
Alpha-galactosidase (EC 3.2.1.22) | H2O + mannotriose (beta-1,4) ⇌ D-Galactose + Melibiose | cytoplasm | 3.2.1.22 | ERR2221121.contigs.RAST.CDS.2756 or ERR2221121.contigs.RAST.CDS.328 or ERR2221121.contigs.RAST.CDS.1128 | -
L-rhamnose isomerase | L-Rhamnose ⇌ L-Rhamnulose | cytoplasm | 5.3.1.14 | ERR2221121.contigs.RAST.CDS.2747 | -
rhamnulokinase | ATP + L-Rhamnulose → ADP + H+ + L-Rhamnulose 1-phosphate | cytoplasm | 2.7.1.5 | ERR2221121.contigs.RAST.CDS.2746 | -
D-Sorbitol Dehydrogenase (D-Fructose Producing) | NAD+ + D-glucitol → D-Fructose + H+ + NADH | cytoplasm | 1.1.1.14, 1.1.1.15 | - | -
Hexokinase (D-Fructose:ATP) | ATP + D-Fructose → ADP + D-Fructose 6-phosphate + H+ | cytoplasm | 2.7.1.1, 2.7.1.4 | ERR2221121.contigs.RAST.CDS.1049 | -
xylose isomerase | D-glucose ⇌ D-Fructose | cytoplasm | 5.3.1.5 | ERR2221121.contigs.RAST.CDS.4332 or ERR2221121.contigs.RAST.CDS.4447 | -
D-Sorbitol oxidoreductase | NADP+ + D-glucitol ⇌ H+ + NADPH + L-Sorbose | cytoplasm | - | - | -
L-sorbose 1-phosphate reductase | NADPH + L-Sorbose 1-phosphate ⇌ NADP+ + D-Sorbitol 6-phosphate | cytoplasm | 1.1.1.- | ERR2221121.contigs.RAST.CDS.2551 | -